Organism: Rousettus aegyptiacus. Proteins placed by automatic annotation (unreviewed entries).

Sub-pathway: N-formimidoyl-L-glutamate from L-histidine
Step 1 of 3: histidine ammonia-lyase (EC 4.3.1.3). Genes: HJG63_006109 (A0A7J8JE72)
  L-histidine = trans-urocanate + NH4(+) [RHEA:21232]

Pathway: L-histidine degradation into L-glutamate (amino-acid degradation) in Rousettus aegyptiacus.
